L-methionine biosynthesis via salvage pathway in Kosakonia cowanii JCM 10956 = DSM 18146

Class: Amino-acid biosynthesis. Proteins placed by automatic annotation (unreviewed entries).

Sub-pathway: S-methyl-5-thio-alpha-D-ribose 1-phosphate from S-methyl-5'-thioadenosine (hydrolase route)
Step 1 of 2: adenosylhomocysteine nucleosidase (EC 3.2.2.9); methylthioadenosine nucleosidase (EC 3.2.2.16). Genes: mtnN (BWI95_01530, A0A807LEA4)
  S-methyl-5'-thioadenosine + H2O = 5-(methylsulfanyl)-D-ribose + adenine [RHEA:13617]
  S-adenosyl-L-homocysteine + H2O = S-(5-deoxy-D-ribos-5-yl)-L-homocysteine + adenine [RHEA:17805]
  5'-deoxyadenosine + H2O = 5-deoxy-D-ribose + adenine [RHEA:29859]
Step 2 of 2: S-methyl-5-thioribose kinase (EC 2.7.1.100). Genes: mtnK (BWI95_11825, A0A807LK50)
  5-(methylsulfanyl)-D-ribose + ATP = 5-(methylsulfanyl)-alpha-D-ribose 1-phosphate + ADP + H(+) [RHEA:22312]

Sub-pathway: L-methionine from S-methyl-5-thio-alpha-D-ribose 1-phosphate
Step 1 of 6: S-methyl-5-thioribose-1-phosphate isomerase (EC 5.3.1.23). Genes: mtnA (BWI95_11830, A0A807LHH0)
  5-(methylsulfanyl)-alpha-D-ribose 1-phosphate = 5-(methylsulfanyl)-D-ribulose 1-phosphate [RHEA:19989]
  5-deoxy-alpha-D-ribose 1-phosphate = 5-deoxy-D-ribulose 1-phosphate [RHEA:61296]
Step 2 of 6: methylthioribulose 1-phosphate dehydratase (EC 4.2.1.109). Genes: mtnB (BWI95_11955, A0A807LGJ2)
  5-(methylsulfanyl)-D-ribulose 1-phosphate = 5-methylsulfanyl-2,3-dioxopentyl phosphate + H2O [RHEA:15549]
Step 3 of 6: acireductone synthase (EC 3.1.3.77). Genes: mtnC (BWI95_11950, A0A807LJH9)
  5-methylsulfanyl-2,3-dioxopentyl phosphate + H2O = 1,2-dihydroxy-5-(methylsulfanyl)pent-1-en-3-one + phosphate [RHEA:21700]
Step 5 of 6: acireductone dioxygenase (Fe(2+)-requiring) (EC 1.13.11.54); acireductone dioxygenase (Ni(2+)-requiring) (EC 1.13.11.53). Genes: mtnD (BWI95_11945, A0A807LD57)
  1,2-dihydroxy-5-(methylsulfanyl)pent-1-en-3-one + O2 = 4-methylsulfanyl-2-oxobutanoate + formate + 2 H(+) [RHEA:24504]
  1,2-dihydroxy-5-(methylsulfanyl)pent-1-en-3-one + O2 = 3-(methylsulfanyl)propanoate + CO + formate + 2 H(+) [RHEA:14161]
